Polypeptide chain elongation in Catagonus wagneri

Class: Protein biosynthesis. Proteins placed by automatic annotation (unreviewed entries).

Member: protein-synthesizing GTPase (EC 3.6.5.3). Genes: GFM1 (A0A8C3VU96)
  GTP + H2O = GDP + phosphate + H(+) [RHEA:19669]
